L-methionine biosynthesis via salvage pathway in Vagococcus humatus

Class: Amino-acid biosynthesis. Proteins placed by automatic annotation (unreviewed entries).

Sub-pathway: S-methyl-5-thio-alpha-D-ribose 1-phosphate from S-methyl-5'-thioadenosine (hydrolase route)
Step 1 of 2: adenosylhomocysteine nucleosidase (EC 3.2.2.9); methylthioadenosine nucleosidase (EC 3.2.2.16). Genes: mtnN (C7P63_07460, A0A3R9YCD2)
  S-methyl-5'-thioadenosine + H2O = 5-(methylsulfanyl)-D-ribose + adenine [RHEA:13617]
  S-adenosyl-L-homocysteine + H2O = S-(5-deoxy-D-ribos-5-yl)-L-homocysteine + adenine [RHEA:17805]
  5'-deoxyadenosine + H2O = 5-deoxy-D-ribose + adenine [RHEA:29859]
